# KEGG_IMIDAZOLEGLYCEROL-PHOSPHATE_DEHYDRATASE

Organism: Populus trichocarpa
Source: PlantGSEA

imidazoleglycerol-phosphate dehydratase

Genes (1):
Potri.010G087600
